Glyoxylate cycle in Halovibrio variabilis

Class: Carbohydrate metabolism. Proteins placed by automatic annotation (unreviewed entries).

Sub-pathway: (S)-malate from isocitrate
Step 2 of 2: malate synthase (EC 2.3.3.9). Genes: glcB (HVA01_32190, A0A511UVU9)
  glyoxylate + acetyl-CoA + H2O = (S)-malate + CoA + H(+) [RHEA:18181]
